A KEGG organism pathway
Organism: Sorex araneus (European shrew) (Eukaryotes > Animals > Mammals > Eulipotyphla)
Genes are placed on KEGG's reference pathway by orthology. The organism may not use every step.

[Reaction sequence 1 (genes listed for only part of it)]
1) L-Aspartate => Iminoaspartate. L-Aspartate + NAD+ <=> Iminoaspartate + NADH + H+ (R07410, EC 1.4.1.21). Catalysed by aspartate dehydrogenase: ASPDH (101553382). Alternatively: L-Aspartate + NADP+ <=> Iminoaspartate + NADPH + H+ (R07407, EC 1.4.1.21). Catalysed by aspartate dehydrogenase: ASPDH.
2) Iminoaspartate => Quinolinate. Reaction R04292. No gene is listed for this step.
3) Quinolinate => Nicotinate D-ribonucleotide. Nicotinate D-ribonucleotide + Diphosphate + CO2 <=> Quinolinate + 5-Phospho-alpha-D-ribose 1-diphosphate (R03348, EC 2.4.2.19). Catalysed by nicotinate-nucleotide pyrophosphorylase (carboxylating): QPRT (101540579).
4) Nicotinate D-ribonucleotide <=> Deamino-NAD+. ATP + Nicotinate D-ribonucleotide <=> Diphosphate + Deamino-NAD+ (R03005, EC 2.7.7.1, 2.7.7.18). Catalysed by nicotinamide mononucleotide adenylyltransferase: NMNAT2 (101548947), NMNAT3 (101550482), NMNAT1 (101551744).
5) Deamino-NAD+ => NAD+. ATP + Deamino-NAD+ + L-Glutamine + H2O <=> AMP + Diphosphate + NAD+ + L-Glutamate (R00257, EC 6.3.5.1). Catalysed by NAD+ synthase (glutamine-hydrolysing): NADSYN1 (101538838).

[Further reactions]
* Nicotinate D-ribonucleotide <=> Nicotinate. Nicotinate D-ribonucleotide + Diphosphate + ADP + Orthophosphate <=> Nicotinate + 5-Phospho-alpha-D-ribose 1-diphosphate + ATP + H2O + H+ (R01724, EC 6.3.4.21). Catalysed by nicotinate phosphoribosyltransferase: NAPRT (101546668).
* Nicotinate D-ribonucleotide => Nicotinate D-ribonucleoside. Nicotinate D-ribonucleotide + H2O <=> Nicotinate D-ribonucleoside + Orthophosphate (R03346, EC 3.1.3.5). Catalysed by 5'-nucleotidase: NT5C (101538829), NT5M (101547071), NT5C1A (101551056), NT5C2 (101556195), NT5C1B (101556441); 5'-nucleotidase: NT5E (101538339).
* Nicotinate D-ribonucleoside <=> Nicotinate. Nicotinate D-ribonucleoside + Orthophosphate <=> Nicotinate + alpha-D-Ribose 1-phosphate + H+ (R02295, EC 2.4.2.1). Catalysed by purine-nucleoside phosphorylase: PNP (101556888).
* Nicotinate D-ribonucleoside => Nicotinate D-ribonucleotide. Nicotinate D-ribonucleotide + ADP <=> Nicotinate D-ribonucleoside + ATP (R03347, EC 2.7.1.173). Catalysed by nicotinamide/nicotinate riboside kinase: NMRK2 (101539027), NMRK1 (101539963).
* Deamino-NAD+ => Nicotinate D-ribonucleotide. Deamino-NAD+ + H2O <=> AMP + Nicotinate D-ribonucleotide (R03004, EC 3.6.1.22, 3.6.1.9). Catalysed by ectonucleotide pyrophosphatase/phosphodiesterase family member 1/3: ENPP3 (101553343), ENPP1 (101557063); NAD+ diphosphatase: NUDT13 (101544366), NUDT12 (101545795).
* NAD+ => Nicotinamide. NAD+ + H2O <=> Nicotinamide + ADP-ribose (R00102, EC 3.2.2.5, 3.2.2.6). Catalysed by ADP-ribosyl cyclase 1: CD38 (101540160); ADP-ribosyl cyclase 2: BST1 (101539895); ADP-ribosyltransferase 2 / NAD+ glycohydrolase: 101541382; NAD(+) hydrolase SARM1: 101542815, SARM1 (101547761).
* Nicotinamide => 1-Methylnicotinamide. S-Adenosyl-L-methionine + Nicotinamide + H+ <=> S-Adenosyl-L-homocysteine + 1-Methylnicotinamide (R01269, EC 2.1.1.1). Catalysed by nicotinamide N-methyltransferase: NNMT (101541943).
* 1-Methylnicotinamide => N1-Methyl-4-pyridone-5-carboxamide. 1-Methylnicotinamide + Oxygen + H2O <=> N1-Methyl-4-pyridone-5-carboxamide + Hydrogen peroxide + H+ (R04085, EC 1.2.3.1). Catalysed by aldehyde oxidase: AOX1 (101540525), 101540787, 101541048.
* 1-Methylnicotinamide => N1-Methyl-2-pyridone-5-carboxamide. 1-Methylnicotinamide + Oxygen + H2O <=> N1-Methyl-2-pyridone-5-carboxamide + Hydrogen peroxide + H+ (R08408, EC 1.2.3.1). Catalysed by aldehyde oxidase: AOX1, 101540787, 101541048.
* NAD+ => Nicotinamide D-ribonucleotide. NAD+ + H2O <=> AMP + Nicotinamide D-ribonucleotide (R00103, EC 3.6.1.22, 3.6.1.9). Catalysed by ectonucleotide pyrophosphatase/phosphodiesterase family member 1/3: ENPP3, ENPP1; NAD+ diphosphatase: NUDT13, NUDT12.
* Nicotinamide D-ribonucleotide <=> NAD+. ATP + Nicotinamide D-ribonucleotide <=> Diphosphate + NAD+ (R00137, EC 2.7.7.1, 2.7.7.18). Catalysed by nicotinamide mononucleotide adenylyltransferase: NMNAT2, NMNAT3, NMNAT1.
* NAD+ => NADP+. ATP + NAD+ <=> ADP + NADP+ (R00104, EC 2.7.1.23). Catalysed by NAD+ kinase: NADK2 (101545926), NADK (101556343).
* NADP+ => Nicotinamide. NADP+ + Nicotinate <=> Nicotinamide + Nicotinic acid adenine dinucleotide phosphate (R00119, EC 2.4.99.20). Catalysed by ADP-ribosyl cyclase 1: CD38; ADP-ribosyl cyclase 2: BST1.
* NAD+ => Nicotinamide. NAD+ + Histone N6-acetyl-L-lysine + H2O <=> Nicotinamide + Histone-L-lysine + O-Acetyl-ADP-ribose + H+ (R10633, EC 2.3.1.286). Catalysed by NAD-dependent protein deacetylase sirtuin 1: SIRT1 (101541735); NAD-dependent protein deacetylase sirtuin 2: SIRT2 (101550101); NAD-dependent protein deacetylase sirtuin 3: SIRT3 (101551453); NAD-dependent protein deacetylase/lipoamidase sirtuin 4: SIRT4 (101540563); NAD-dependent protein deacetylase sirtuin 5: SIRT5 (101543257); NAD-dependent protein deacetylase sirtuin 6: SIRT6 (101554612); NAD-dependent protein deacetylase sirtuin 7: SIRT7 (101552422).
* NAD+ => Nicotinamide. NAD+ + Protein N6-acetyl-L-lysine + H2O <=> Nicotinamide + Protein lysine + O-Acetyl-ADP-ribose + H+ (R10634, EC 2.3.1.286). Catalysed by NAD-dependent protein deacetylase sirtuin 1: SIRT1; NAD-dependent protein deacetylase sirtuin 2: SIRT2; NAD-dependent protein deacetylase sirtuin 3: SIRT3; NAD-dependent protein deacetylase/lipoamidase sirtuin 4: SIRT4; NAD-dependent protein deacetylase sirtuin 5: SIRT5; NAD-dependent protein deacetylase sirtuin 6: SIRT6; NAD-dependent protein deacetylase sirtuin 7: SIRT7.
* NAD+ <=> NADP+. NADPH + NAD+ + H+ <=> NADP+ + NADH + H+ (R13176, EC 7.1.1.1). Catalysed by proton-translocating NAD(P)+ transhydrogenase: NNT (101545217).
* Nicotinamide D-ribonucleotide <=> Nicotinamide. Nicotinamide D-ribonucleotide + Diphosphate <=> Nicotinamide + 5-Phospho-alpha-D-ribose 1-diphosphate (R01271, EC 2.4.2.12). Catalysed by nicotinamide phosphoribosyltransferase: NAMPT (101540009).
* Nicotinamide D-ribonucleotide => Nicotinamide-beta-riboside. Nicotinamide D-ribonucleotide + H2O <=> Nicotinamide-beta-riboside + Orthophosphate (R02323, EC 3.1.3.5). Catalysed by 5'-nucleotidase: NT5C, NT5M, NT5C1A, NT5C2, NT5C1B; 5'-nucleotidase: NT5E.
* Nicotinamide-beta-riboside <=> Nicotinamide. Nicotinamide-beta-riboside + Orthophosphate <=> Nicotinamide + alpha-D-Ribose 1-phosphate (R02294, EC 2.4.2.1). Catalysed by purine-nucleoside phosphorylase: PNP.
* Nicotinamide-beta-riboside => Nicotinamide D-ribonucleotide. ATP + Nicotinamide-beta-riboside <=> ADP + Nicotinamide D-ribonucleotide (R02324, EC 2.7.1.22). Catalysed by nicotinamide/nicotinate riboside kinase: NMRK2, NMRK1.

Name of this pathway: Nicotinate and nicotinamide metabolism - Sorex araneus (European shrew)
KEGG pathway sara00760
Class: Metabolism > Metabolism of cofactors and vitamins

[Modules complete in this genome]
* NAD biosynthesis, tryptophan => quinolinate => NAD (M00912)
